Organism: Populus trichocarpa
Source: PlantGSEA

Genes (7):
Potri.016G125200, Potri.001G182000, Potri.003G091500, Potri.009G077600, Potri.001G282400, Potri.003G053900, Potri.001G142600

Set: KEGG_SOLUTE_CARRIER_FAMILY_25,_MEMBER_46
solute carrier family 25, member 46
